Glutathione biosynthesis in Komagataeibacter diospyri

Class: Sulfur metabolism. Proteins placed by automatic annotation (unreviewed entries).

Sub-pathway: glutathione from L-cysteine and L-glutamate
Step 2 of 2: glutathione synthase (EC 6.3.2.3). Genes: gshB (MSKU9_2984, A0A4P5NTD2)
  gamma-L-glutamyl-L-cysteine + glycine + ATP = glutathione + ADP + phosphate + H(+) [RHEA:13557]
